Biotin biosynthesis in Chromobacterium sinusclupearum

Class: Cofactor biosynthesis. Proteins placed by automatic annotation (unreviewed entries).

Sub-pathway: 7,8-diaminononanoate from 8-amino-7-oxononanoate (SAM route)
Step 1 of 1: adenosylmethionine--8-amino-7-oxononanoate transaminase (EC 2.6.1.62). Genes: bioA (C2134_03230, A0A2K4MSE6)
  (8S)-8-amino-7-oxononanoate + S-adenosyl-L-methionine = S-adenosyl-4-methylsulfanyl-2-oxobutanoate + (7R,8S)-7,8-diammoniononanoate [RHEA:16861]

Sub-pathway: biotin from 7,8-diaminononanoate
Step 1 of 2: dethiobiotin synthase (EC 6.3.3.3). Genes: bioD (C2134_17260, A0A2K4MKF5)
  (7R,8S)-7,8-diammoniononanoate + CO2 + ATP = (4R,5S)-dethiobiotin + ADP + phosphate + 3 H(+) [RHEA:15805]
Step 2 of 2: biotin synthase (EC 2.8.1.6). Genes: bioB (C2134_19915, A0A2K4MIA5)
  (4R,5S)-dethiobiotin + (sulfur carrier)-SH + 2 reduced [2Fe-2S]-[ferredoxin] + 2 S-adenosyl-L-methionine = (sulfur carrier)-H + biotin + 2 5'-deoxyadenosine + 2 L-methionine + 2 oxidized [2Fe-2S]-[ferredoxin] [RHEA:22060]

Not placed at a step:
Member: malonyl-[acyl-carrier protein] O-methyltransferase (EC 2.1.1.197). Genes: bioC (C2134_19890, A0A2K4MIA9)
  malonyl-[ACP] + S-adenosyl-L-methionine = malonyl-[ACP] methyl ester + S-adenosyl-L-homocysteine [RHEA:17105]
Member: 8-amino-7-oxononanoate synthase (EC 2.3.1.47). Genes: bioF (C2134_19910, A0A2K4MIC6)
  6-carboxyhexanoyl-[ACP] + L-alanine + H(+) = (8S)-8-amino-7-oxononanoate + holo-[ACP] + CO2 [RHEA:42288]
Member: pimeloyl-[acyl-carrier protein] methyl ester esterase (EC 3.1.1.85). Genes: bioH (C2134_19895, A0A2K4MIH8)
  6-carboxyhexanoyl-[ACP] methyl ester + H2O = 6-carboxyhexanoyl-[ACP] + methanol + H(+) [RHEA:42700]
